# Acylcarnitine 2-Hydroxydocosanoylcarnitine (SMP0124392, PW125848)

Organism: Homo sapiens
Category: Metabolite Pathway / Metabolic

## Summary
2-Hydroxydocosanoylcarnitine is an acylcarnitine. The general role of acylcarnitines is to transport acyl-groups, organic acids and fatty acids, from the cytoplasm into the mitochondria so that they can be broken down to produce energy. As part of this process, 2-hydroxydocosanoic acid is first transported into the cell via the long-chain fatty acid transport protein 1 (FATP1). Once inside the cell it undergoes a reaction to form an acyl-CoA derivative called 2-hydroxydocosanoyl-CoA. This reaction is facilitated by the long-chain fatty-acid CoA ligase 1 protein, which adds a CoA moiety to appropriate acyl groups. Many acyl-CoA groups will then further react with other zwitterionic compounds such as carnitine (to form acylcarnitines) and amino acids (to form acyl amides). The carnitine needed to form acylcarnitines inside the cell is transported into the cell by the organic cation/carnitine transporter 2. In forming an acylcarnitine derivative, 2-hydroxydocosanoyl-CoA reacts with L-carnitine to form 2-hydroxydocosanoylcarnitine. This reaction is catalyzed by carnitine O-palmitoyltransferase. This enzyme resides in the mitochondrial outer membrane. While this reaction takes place, the 2-hydroxydocosanoylcarnitine is moved into the mitochondrial intermembrane space. Following the reaction, the newly synthesized acylcarnitine is transported into the mitochondrial matrix by a mitochondrial carnitine/acylcarnitine carrier protein found in the mitochondrial inner membrane. Once in the matrix, 2-hydroxydocosanoylcarnitine can react with the carnitine O-palmitoyltransferase 2 enzyme found in the mitochondrial inner membrane to once again form 2-hydroxydocosanoyl-CoA and L-carnitine. 2-Hydroxydocosanoyl-CoA then enters into the mitochondrial beta-oxidation pathway to form aceytl-CoA. Acetyl-CoA can go on to enter the TCA cycle, or it can react with L-carnitine to form L-acetylcarnitine in a reaction catalyzed by Carnitine O-acetyltransferase. This reaction can occur in both directions, and L-acetylcarnitine and CoA can react to form acetyl-CoA and L-carnitine in certain circumstances. Finally, acetyl-CoA in the cytosol can be catalyzed by acetyl-CoA carboxylase 1 to form malonyl-CoA, which inhibits the action of carnitine O-palmitoyltransferase 1, thereby preventing 2-hydroxydocosanoylcarnitine from forming and thereby preventing it from being transported into the mitochondria.

## Reactions among these elements
1. Malonyl-CoA => Acetyl-CoA + Carbon dioxide; enzyme: Malonyl-CoA decarboxylase, mitochondrial (MLYCD)
2. Acetyl-CoA + L-Carnitine <=> L-Acetylcarnitine + Coenzyme A; enzyme: Carnitine O-acetyltransferase (CRAT)
3. L-Acetylcarnitine + L-Carnitine => Acetyl-CoA + Coenzyme A; enzyme: Carnitine O-acetyltransferase (CRAT)
4. Acetyl-CoA => Malonyl-CoA; enzyme: Acetyl-CoA carboxylase 1 (ACACA)

## Proteins
Carnitine O-palmitoyltransferase 1, liver isoform (CPT1A, P50416); Long-chain fatty acid transport protein 1 (SLC27A1, Q6PCB7); Mitochondrial carnitine/acylcarnitine carrier protein (SLC25A20, O43772); Long-chain-fatty-acid--CoA ligase 1 (ACSL1, P33121); Acetyl-CoA carboxylase 1 (ACACA, Q13085); Malonyl-CoA decarboxylase, mitochondrial (MLYCD, O95822); Carnitine O-palmitoyltransferase 2, mitochondrial (CPT2, P23786); Carnitine O-acetyltransferase (CRAT, P43155); Transporter

## Genes in the diagram
SLC22A5

## Compounds and other labels in the diagram
Acetyl-CoA; Adenosine monophosphate; Adenosine triphosphate; Biotin; Carbon dioxide; Coenzyme A; Fatty Acids; L-Acetylcarnitine; L-Carnitine; Magnesium; Malonyl-CoA; Manganese; Pyrophosphate

## References
PMID 1607358, PMID 8584017, PMID 14702039, PMID 12189492, PMID 7892212